Peptidoglycan biosynthesis in Lentzea albida

Class: Cell wall biogenesis. Proteins placed by automatic annotation (unreviewed entries).

Member: D-alanine--D-alanine ligase (EC 6.3.2.4). Genes: ddl (SAMN04488000_12161, A0A1H9W8U9), ddl (SAMN04488000_123120, A0A1H9WP65), ddl (SAMN04488000_1305, A0A1H9X921)
  2 D-alanine + ATP = D-alanyl-D-alanine + ADP + phosphate + H(+) [RHEA:11224]
Member: UDP-N-acetylmuramate dehydrogenase (EC 1.3.1.98). Genes: murB (SAMN04488000_108369, A0A1H9NY18)
  UDP-N-acetyl-alpha-D-muramate + NADP(+) = UDP-N-acetyl-3-O-(1-carboxyvinyl)-alpha-D-glucosamine + NADPH + H(+) [RHEA:12248]
Member: glutamate racemase (EC 5.1.1.3). Genes: murI (SAMN04488000_114246, A0A1H9TXC7)
  L-glutamate = D-glutamate [RHEA:12813]
Member: UDP-N-acetylmuramoyl-L-alanine--D-glutamate ligase (EC 6.3.2.9). Genes: murD (SAMN04488000_106179, A0A1H9LME7)
  UDP-N-acetyl-alpha-D-muramoyl-L-alanine + D-glutamate + ATP = UDP-N-acetyl-alpha-D-muramoyl-L-alanyl-D-glutamate + ADP + phosphate + H(+) [RHEA:16429]
Member: UDP-N-acetylglucosamine 1-carboxyvinyltransferase (EC 2.5.1.7). Genes: murA (SAMN04488000_11367, A0A1H9T221)
  phosphoenolpyruvate + UDP-N-acetyl-alpha-D-glucosamine = UDP-N-acetyl-3-O-(1-carboxyvinyl)-alpha-D-glucosamine + phosphate [RHEA:18681]
Member: UDP-N-acetylmuramate--L-alanine ligase (EC 6.3.2.8). Genes: murC (SAMN04488000_106176, A0A1H9LMG9)
  UDP-N-acetyl-alpha-D-muramate + L-alanine + ATP = UDP-N-acetyl-alpha-D-muramoyl-L-alanine + ADP + phosphate + H(+) [RHEA:23372]
Member: UDP-N-acetylmuramoyl-L-alanyl-D-glutamate--2,6-diaminopimelate ligase (EC 6.3.2.13). Genes: murE (SAMN04488000_106182, A0A1H9LMH5)
  UDP-N-acetyl-alpha-D-muramoyl-L-alanyl-D-glutamate + meso-2,6-diaminopimelate + ATP = UDP-N-acetyl-alpha-D-muramoyl-L-alanyl-gamma-D-glutamyl-meso-2,6-diaminopimelate + ADP + phosphate + H(+) [RHEA:23676]
Member: UDP-N-acetylmuramoyl-tripeptide--D-alanyl-D-alanine ligase (EC 6.3.2.10). Genes: murF (SAMN04488000_106181, A0A1H9LME4)
  D-alanyl-D-alanine + UDP-N-acetyl-alpha-D-muramoyl-L-alanyl-gamma-D-glutamyl-meso-2,6-diaminopimelate + ATP = UDP-N-acetyl-alpha-D-muramoyl-L-alanyl-gamma-D-glutamyl-meso-2,6-diaminopimeloyl-D-alanyl-D-alanine + ADP + phosphate + H(+) [RHEA:28374]
Member: phospho-N-acetylmuramoyl-pentapeptide-transferase (EC 2.7.8.13). Genes: mraY (SAMN04488000_106180, A0A1H9LMB1)
  UDP-N-acetyl-alpha-D-muramoyl-L-alanyl-gamma-D-glutamyl-meso-2,6-diaminopimeloyl-D-alanyl-D-alanine + di-trans,octa-cis-undecaprenyl phosphate = di-trans,octa-cis-undecaprenyl diphospho-N-acetyl-alpha-D-muramoyl-L-alanyl-D-glutamyl-meso-2,6-diaminopimeloyl-D-alanyl-D-alanine + UMP [RHEA:28386]
Member: undecaprenyldiphospho-muramoylpentapeptide beta-N-acetylglucosaminyltransferase (EC 2.4.1.227). Genes: murG (SAMN04488000_106177, A0A1H9LM27)
  di-trans,octa-cis-undecaprenyl diphospho-N-acetyl-alpha-D-muramoyl-L-alanyl-D-glutamyl-meso-2,6-diaminopimeloyl-D-alanyl-D-alanine + UDP-N-acetyl-alpha-D-glucosamine = di-trans,octa-cis-undecaprenyl diphospho-[N-acetyl-alpha-D-glucosaminyl-(1->4)]-N-acetyl-alpha-D-muramoyl-L-alanyl-D-glutamyl-meso-2,6-diaminopimeloyl-D-alanyl-D-alanine + UDP + H(+) [RHEA:31227]
Member: lipid II isoglutaminyl synthase (glutamine-hydrolyzing) (EC 6.3.5.13); glutaminase (EC 3.5.1.2). Genes: gatD (SAMN04488000_114269, A0A1H9TZF4)
  beta-D-GlcNAc-(1->4)-Mur2Ac(oyl-L-Ala-gamma-D-Glu-L-Lys-D-Ala-D-Ala)-di-trans,octa-cis-undecaprenyl diphosphate + L-glutamine + ATP + H2O = beta-D-GlcNAc-(1->4)-Mur2Ac(oyl-L-Ala-D-isoglutaminyl-L-Lys-D-Ala-D-Ala)-di-trans,octa-cis-undecaprenyl diphosphate + L-glutamate + ADP + phosphate + H(+) [RHEA:57928]
  L-glutamine + H2O = L-glutamate + NH4(+) [RHEA:15889]
Member: lipid II isoglutaminyl synthase (glutamine-hydrolyzing) (EC 6.3.5.13). Genes: murT (SAMN04488000_114270, A0A1H9TYW5)
  beta-D-GlcNAc-(1->4)-Mur2Ac(oyl-L-Ala-gamma-D-Glu-L-Lys-D-Ala-D-Ala)-di-trans,octa-cis-undecaprenyl diphosphate + L-glutamine + ATP + H2O = beta-D-GlcNAc-(1->4)-Mur2Ac(oyl-L-Ala-D-isoglutaminyl-L-Lys-D-Ala-D-Ala)-di-trans,octa-cis-undecaprenyl diphosphate + L-glutamate + ADP + phosphate + H(+) [RHEA:57928]
  beta-D-GlcNAc-(1->4)-Mur2Ac(oyl-L-Ala-gamma-D-O-P-Glu-L-Lys-D-Ala-D-Ala)-di-trans,octa-cis-undecaprenyl diphosphate + NH4(+) = beta-D-GlcNAc-(1->4)-Mur2Ac(oyl-L-Ala-D-isoglutaminyl-L-Lys-D-Ala-D-Ala)-di-trans,octa-cis-undecaprenyl diphosphate + phosphate + H(+) [RHEA:57932]
  beta-D-GlcNAc-(1->4)-Mur2Ac(oyl-L-Ala-gamma-D-Glu-L-Lys-D-Ala-D-Ala)-di-trans,octa-cis-undecaprenyl diphosphate + ATP = beta-D-GlcNAc-(1->4)-Mur2Ac(oyl-L-Ala-gamma-D-O-P-Glu-L-Lys-D-Ala-D-Ala)-di-trans,octa-cis-undecaprenyl diphosphate + ADP [RHEA:59488]
Other members. Genes: SAMN04488000_101858 (A0A1H9C9H1), SAMN04488000_101857 (A0A1H9C9P3), SAMN04488000_101859 (A0A1H9CB70), SAMN04488000_108325 (A0A1H9NTR3), SAMN04488000_108372 (A0A1H9NXB5), SAMN04488000_11574 (A0A1H9U8I2)
